Organism: Bacteroides graminisolvens DSM 19988 = JCM 15093
Category: Metabolite Pathway / Metabolic
Propagated by homology from SMP0001035

Summary
Fatty acid oxidation is also known as beta-oxidation. Fatty acids are an important energy source because they are anhydrous and can be reduced. Fatty acids are good sources of energy as they yield more energy than carbohydrates. The fatty acid oxidation pathway degrades fatty acids into acetyl-CoA under anaerobic and aerobic conditions. Enzymes of this pathway can process short and long chain fatty acids. The first step in the pathway is the conversion of acyl-CoA to enoyl-CoA. The pathway continues in a cycle, each turn removing two carbon atoms from the input acyl-CoA to produce acetyl-CoA. Each turn also produces NADH.

Proteins
3-oxoacyl-[acyl-carrier-protein] synthase 2; Uncharacterized protein

Genes in the diagram
menB, JCM15093_1189, JCM15093_291, JCM15093_2719

Compounds and other labels in the diagram
(2E)-Hexenoyl-CoA; 3-Hydroxyhexanoyl-CoA; 3-Oxohexanoyl-CoA; Acetyl-CoA; Adenosine monophosphate; Adenosine triphosphate; an oxidized electron-transfer flavoprotein ; Butyryl-CoA; Caproic acid; Coenzyme A; Fatty acid; Hexanoyl-CoA; Hydrogen Ion; NAD; NADH; Reduced electron-transfer flavoprotein; Water

Reactions among these elements
1. Hexanoyl-CoA + Hydrogen Ion + an oxidized electron-transfer flavoprotein  => Reduced electron-transfer flavoprotein + (2E)-Hexenoyl-CoA

Pathway: Fatty Acid Oxidation (Hexanoate) (SMP0643864, PW684209)